Organism: Bradyrhizobium amphicarpaeae. Proteins placed by automatic annotation (unreviewed entries).

Member: tRNA (guanine(46)-N(7))-methyltransferase (EC 2.1.1.33). Genes: trmB (CIT40_31470, A0A2U8Q222)
  guanosine(46) in tRNA + S-adenosyl-L-methionine = N(7)-methylguanosine(46) in tRNA + S-adenosyl-L-homocysteine [RHEA:42708]

Pathway: N(7)-methylguanine-tRNA biosynthesis (trna modification) in Bradyrhizobium amphicarpaeae.
